Stutzerimonas frequens XN05-1
=============================

Carbohydrate-active enzymes of this genome, by CAZy family (locus or protein name [GenBank protein]).
Taxonomy ID: 2968969
Lineage: cellular organisms; Bacteria; Pseudomonadota; Gammaproteobacteria; Pseudomonadales; Pseudomonadaceae; Stutzerimonas; Stutzerimonas stutzeri group
Glycoside Hydrolases (GH) in 32 proteins; GlycosylTransferases (GT) in 32 proteins; Carbohydrate Esterases (CE) in 2 proteins; Carbohydrate-Binding Modules (CBM) in 10 proteins

GH1 (1): VQ574_20255 [WRW27061.1]
GH3 (2): VQ574_07940 (NagZ) [WRW28644.1]; VQ574_13575 (BglX) [WRW29194.1]
GH5 (2): VQ574_06610 [WRW28399.1]; VQ574_12325 [WRW25558.1]
GH13 (8): VQ574_10715 (TreS) [WRW25267.1]; VQ574_16755 [WRW26391.1]; VQ574_02675 [WRW27656.1]; VQ574_16720 [WRW26384.1]; VQ574_10720 [WRW25268.1]; VQ574_02670 [WRW27655.1]; VQ574_10650 [WRW25254.1]; VQ574_00160 (TreS) [WRW27171.1]
GH13+CBM20 (1): VQ574_16770 (MtA) [WRW26394.1]
GH23 (6): VQ574_14025 [WRW25875.1]; VQ574_21205 [WRW29458.1]; VQ574_01000 [WRW27334.1]; VQ574_15385 (MltF) [WRW26132.1]; VQ574_09535 [WRW28945.1]; VQ574_12290 [WRW25551.1]
GH23+CBM50+CBM50+CBM50 (1): VQ574_11175 [WRW25348.1]
GH37 (1): VQ574_18800 (TreF) [WRW26782.1]
GH39 (1): VQ574_08110 [WRW28678.1]
GH73 (1): VQ574_06360 (FlgJ) [WRW28352.1]
GH77 (1): VQ574_10645 (MalQ) [WRW25253.1]
GH103 (2): VQ574_18115 (MltB) [WRW26650.1]; VQ574_18080 [WRW26643.1]
GH186 (1): VQ574_13570 [WRW29193.1]
GT1 (1): VQ574_18570 [WRW26739.1]
GT2 (6): VQ574_08080 [WRW28672.1]; VQ574_12350 [WRW25563.1]; VQ574_03125 [WRW29252.1]; VQ574_08140 [WRW28684.1]; VQ574_13565 (MdoH) [WRW25793.1]; VQ574_00225 [WRW27184.1]
GT4 (8): VQ574_08105 [WRW28677.1]; VQ574_06805 [WRW28435.1]; VQ574_20265 [WRW27063.1]; VQ574_08120 [WRW28680.1]; VQ574_18410 [WRW26709.1]; VQ574_18435 [WRW26712.1]; VQ574_12405 [WRW25574.1]; VQ574_08095 [WRW28675.1]
GT5 (1): VQ574_10635 (GlgA) [WRW25251.1]
GT9 (2): VQ574_18440 (WaaC) [WRW26713.1]; VQ574_18445 (WaaF) [WRW26714.1]
GT19 (1): VQ574_07055 (LpxB) [WRW28483.1]
GT20 (1): VQ574_16125 (OtsA) [WRW26276.1]
GT26 (1): VQ574_12355 [WRW25564.1]
GT28 (1): VQ574_05045 (MurG) [WRW28105.1]
GT30 (1): VQ574_18320 (WaaA) [WRW26691.1]
GT35 (2): VQ574_09095 (GlgP) [WRW28861.1]; VQ574_01775 [WRW27481.1]
GT51 (3): VQ574_02990 [WRW27716.1]; VQ574_16265 (MrcB) [WRW26298.1]; VQ574_19270 (MtgA) [WRW26873.1]
GT73 (1): VQ574_18375 [WRW26702.1]
GT104 (1): VQ574_12495 (EarP) [WRW25591.1]
GT119 (2): VQ574_18120 (RodA) [WRW26651.1]; VQ574_05040 (FtsW) [WRW28104.1]
CE4 (1): VQ574_15470 (PuuE) [WRW26148.1]
CE11 (1): VQ574_05075 (LpxC) [WRW28111.1]
CBM41+CBM48+GH13 (1): VQ574_14750 (PulA) [WRW26017.1]
CBM48+GH13 (3): VQ574_10660 (GlgX) [WRW25256.1]; VQ574_10640 (TreZ) [WRW25252.1]; VQ574_10710 (GlgB) [WRW25266.1]
CBM50 (3): VQ574_00115 [WRW27162.1]; VQ574_07165 [WRW28503.1]; VQ574_17600 [WRW29213.1]